Organism: Fulvimarina manganoxydans. Proteins placed by automatic annotation (unreviewed entries).

Sub-pathway: UDP-alpha-D-glucuronate from UDP-alpha-D-glucose
Step 1 of 1: UDP-glucose 6-dehydrogenase (EC 1.1.1.22). Genes: SAMN06297251_11693 (A0A1W2DQ38), SAMN06297251_13514 (A0A1W2EVG7)
  UDP-alpha-D-glucose + 2 NAD(+) + H2O = UDP-alpha-D-glucuronate + 2 NADH + 3 H(+) [RHEA:23596]

Pathway: UDP-alpha-D-glucuronate biosynthesis (nucleotide-sugar biosynthesis) in Fulvimarina manganoxydans.
